GMP biosynthesis in Galbula dea

Class: Purine metabolism. Proteins placed by automatic annotation (unreviewed entries).

Sub-pathway: GMP from XMP (L-Gln route)
Step 1 of 1: GMP synthase (glutamine-hydrolyzing) (EC 6.3.5.2). Genes: Gmps (GALDEA_R02978, A0A7K9T6J1)
  XMP + L-glutamine + ATP + H2O = GMP + L-glutamate + AMP + diphosphate + 2 H(+) [RHEA:11680]
